Mycobactin biosynthesis in Propionibacterium ruminifibrarum

Class: Siderophore biosynthesis. Proteins placed by automatic annotation (unreviewed entries).

Other members. Genes: PROPJV5_1771 (A0A375I6B8)
